Organism: Daucus carota
Source: MapMan bin assignment (PLAZA 5.0)

Genes assigned to this bin (1):
- DCAR_012658

MapMan bin: Protein modification > lipidation > glycophosphatidylinositol (GPI) anchor addition > GPI transamidase complex > component PIG-T
Identifier: 18.3.4.2.3
Parent bin: Protein modification > lipidation > glycophosphatidylinositol (GPI) anchor addition > GPI transamidase complex
